MapMan bin: Amino acid metabolism > biosynthesis > serine family > non-photorespiratory serine > phosphoserine aminotransferase
Species: Lonicera japonica
Database: MapMan bin assignment (PLAZA 5.0)
Identifier: 4.1.4.1.2
Parent bin: Amino acid metabolism > biosynthesis > serine family > non-photorespiratory serine

Genes assigned to this bin (1):
- Lj4P233T12
